One subsystem of EMBL GEMs Desulfuribacillus stibiiarsenatis MLFW 2, a genome-scale metabolic model of Desulfuribacillus stibiiarsenatis MLFW 2: 97 reactions and 81 genes.
The model file names no subsystems; reactions are grouped by the subsystem or pathway that their identifiers have in BiGG, VMH, KEGG or MetaCyc, so a group may be only a fragment of its pathway.

1. Acyl-carrier protein synthase, EC 2.7.8.7
   Apoprotein + CoA -> Acyl carrier protein + H+ + Adenosine 3',5'-bisphosphate  (cytosol)
   Genes: WP_069702665.1

2. 4-amino-4-deoxychorismate synthase, EC 2.6.1.85
   Chorismate + L-Glutamine -> 4-amino-4-deoxychorismate + L-Glutamate  (cytosol)
   Genes: WP_069703357.1 and WP_083248291.1

3. 4-aminobenzoate synthase, EC 4.1.3.38
   4-amino-4-deoxychorismate -> 4-Aminobenzoate + H+ + Pyruvate  (cytosol)
   Genes: WP_069701765.1 or WP_083248471.1

4. Dihydropteroate synthase, EC 2.5.1.15
   4-Aminobenzoate + 6-hydroxymethyl-dihydropterin pyrophosphate -> Dihydropteroate + Diphosphate  (cytosol)
   Genes: WP_069703375.1

5. Dihydrofolate synthase, EC 6.3.2.17
   ATP + Dihydropteroate + L-Glutamate -> ADP + 7,8-Dihydrofolate + H+ + Phosphate  (cytosol)
   Genes: WP_069703442.1

6. Dihydrofolate reductase, EC 1.5.1.3
   7,8-Dihydrofolate + H+ + NADPH <-> NADP+ + 5,6,7,8-Tetrahydrofolate  (cytosol)
   Genes: WP_069701145.1

7. 1-deoxy-D-xylulose 5-phosphate synthase, EC 2.2.1.7
   Glyceraldehyde 3-phosphate + H+ + Pyruvate -> CO2 + 1-deoxy-D-xylulose 5-phosphate  (cytosol)
   Genes: WP_069701754.1

8. 1-deoxy-D-xylulose reductoisomerase, EC 1.1.1.267
   1-deoxy-D-xylulose 5-phosphate + H+ + NADPH -> 2-C-methyl-D-erythritol 4-phosphate + NADP+  (cytosol)
   Genes: WP_069701933.1

9. 2-C-methyl-D-erythritol 4-phosphate cytidylyltransferase, EC 2.7.7.60
   2-C-methyl-D-erythritol 4-phosphate + CTP + H+ -> 4-(cytidine 5'-diphospho)-2-C-methyl-D-erythritol + Diphosphate  (cytosol)
   Genes: WP_069701280.1

10. 4-(cytidine 5'-diphospho)-2-C-methyl-D-erythritol kinase, EC 2.7.1.148
   4-(cytidine 5'-diphospho)-2-C-methyl-D-erythritol + ATP -> 2-phospho-4-(cytidine 5'-diphospho)-2-C-methyl-D-erythritol + ADP + H+  (cytosol)
   Genes: WP_069703318.1

11. 2-C-methyl-D-erythritol 2,4-cyclodiphosphate synthase, EC 4.6.1.12
   2-phospho-4-(cytidine 5'-diphospho)-2-C-methyl-D-erythritol -> 2-C-methyl-D-erythritol 2,4-cyclodiphosphate + CMP  (cytosol)
   Genes: WP_069701281.1

12. 2C-methyl-D-erythritol 2,4 cyclodiphosphate dehydratase
   2-C-methyl-D-erythritol 2,4-cyclodiphosphate + NADH -> 1-hydroxy-2-methyl-2-(E)-butenyl 4-diphosphate + H2O + NAD+  (cytosol)
   Genes: WP_069701935.1

13. 1-hydroxy-2-methyl-2-(E)-butenyl 4-diphosphate reductase (dmpp), EC 1.17.1.2
   H+ + 1-hydroxy-2-methyl-2-(E)-butenyl 4-diphosphate + NADH -> Dimethylallyl diphosphate + H2O + NAD+  (cytosol)
   Genes: WP_069702876.1

14. Dimethylallyltranstransferase, EC 2.5.1.1
   Dimethylallyl diphosphate + Isopentenyl diphosphate -> Geranyl diphosphate + Diphosphate  (cytosol)
   Genes: WP_069702027.1

15. Geranyltranstransferase, EC 2.5.1.10
   Geranyl diphosphate + Isopentenyl diphosphate -> Farnesyl diphosphate + Diphosphate  (cytosol)
   Genes: WP_069702027.1

16. Octaprenyl pyrophosphate synthase, EC 2.5.1.90
   Farnesyl diphosphate + 5 Isopentenyl diphosphate -> All-trans-Octaprenyl diphosphate + 5 Diphosphate  (cytosol)

17. 1,4-dihydroxy-2-naphthoate octaprenyltransferase
   1,4-Dihydroxy-2-naphthoate + All-trans-Octaprenyl diphosphate -> 2-Demethylmenaquinone 8 + CO2 + H+ + Diphosphate  (cytosol)

18. S-adenosylmethione:2-demethylmenaquinone methyltransferase
   2-Demethylmenaquinone 8 + S-Adenosyl-L-methionine -> S-Adenosyl-L-homocysteine + H+ + Menaquinone 8  (cytosol)
   Genes: WP_069701347.1

19. L-aspartate oxidase
   L-Aspartate + Menaquinone 8 -> H+ + Iminoaspartate + Menaquinol 8  (cytosol)
   Genes: WP_069703345.1

20. Quinolinate synthase, EC 2.5.1.72
   Dihydroxyacetone phosphate + Iminoaspartate -> 2 H2O + Phosphate + Quinolinate  (cytosol)
   Genes: WP_069703344.1

21. Nicotinate-nucleotide diphosphorylase (carboxylating), EC 2.4.2.19
   2 H+ + 5-Phospho-alpha-D-ribose 1-diphosphate + Quinolinate -> CO2 + Nicotinate D-ribonucleotide + Diphosphate  (cytosol)
   Genes: WP_069703346.1

22. Undecaprenyl diphosphate synthase, EC 2.5.1, 2.5.1.31, 2.5.1.
   Farnesyl diphosphate + 8 Isopentenyl diphosphate -> 8 Diphosphate + Undecaprenyl diphosphate  (cytosol)
   Genes: WP_069701931.1

23. Isopentenyl-diphosphate D-isomerase, EC 5.3.3.2
   Isopentenyl diphosphate <-> Dimethylallyl diphosphate  (cytosol)
   Genes: WP_069702877.1

24. 1-hydroxy-2-methyl-2-(E)-butenyl 4-diphosphate reductase (ipdp), EC 1.17.1.2
   H+ + 1-hydroxy-2-methyl-2-(E)-butenyl 4-diphosphate + NADH -> H2O + Isopentenyl diphosphate + NAD+  (cytosol)
   Genes: WP_069702876.1

25. Pyridoxine 5'-phosphate synthase
   1-deoxy-D-xylulose 5-phosphate + NAD+ + O-Phospho-4-hydroxy-L-threonine -> CO2 + H+ + 2 H2O + NADH + Pyridoxine 5'-phosphate + Phosphate  (cytosol)

26. Pyridoxine 5'-phosphate oxidase, EC 1.4.3.5
   O2 + Pyridoxine 5'-phosphate -> Hydrogen peroxide + Pyridoxal 5'-phosphate  (cytosol)
   Genes: WP_083248410.1

27. Pyridoxal 5-phosphate phosphatase, EC 3.1.3.74
   H2O + Pyridoxal 5'-phosphate -> Phosphate + Pyridoxal  (cytosol)
   Genes: WP_069702163.1 or WP_069702578.1

28. Pyridoxal kinase, EC 2.7.1.35
   ATP + Pyridoxal -> ADP + H+ + Pyridoxal 5'-phosphate  (cytosol)

29. Pyridoxine 5-phosphate phosphatase, EC 3.1.3.74
   H2O + Pyridoxine 5'-phosphate -> Phosphate + Pyridoxine  (cytosol)
   Genes: WP_069702163.1 or WP_069702578.1

30. Thiazole phosphate synthesis
   ATP + L-Cysteine + 1-deoxy-D-xylulose 5-phosphate + L-Tyrosine -> 4-Methyl-5-(2-phosphoethyl)-thiazole + L-Alanine + AMP + CO2 + H+ + H2O + Diphosphate + 4-Hydroxy-benzyl alcohol  (cytosol)
   Genes: WP_069701427.1 or WP_069701428.1

31. Thiamine-phosphate diphosphorylase, EC 2.5.1.3
   2-Methyl-4-amino-5-hydroxymethylpyrimidine diphosphate + 4-Methyl-5-(2-phosphoethyl)-thiazole + H+ -> Diphosphate + Thiamin monophosphate  (cytosol)
   Genes: WP_069701431.1 or WP_069701432.1

32. Thiamine-phosphate kinase, EC 2.7.4.16
   ATP + Thiamin monophosphate -> ADP + Thiamine diphosphate  (cytosol)

33. Thiazole phosphate synthesis
   ATP + Dehydroglycine + 1-deoxy-D-xylulose 5-phosphate + H+ + IscS with bound sulfur + NADPH -> 4-Methyl-5-(2-phosphoethyl)-thiazole + AMP + CO2 + 2 H2O + IscS sulfur acceptor protein + NADP+ + Diphosphate  (cytosol)

34. ISC Cysteine desulfuration
   L-Cysteine + IscS sulfur acceptor protein -> L-Alanine + IscS with bound sulfur  (cytosol)
   Genes: WP_069700808.1

35. MoaD sulfuration (nadh, assumed)
   IscS with bound sulfur + MoaD Protein with bound AMP + NADH -> AMP + IscS sulfur acceptor protein + MoaD Protein with thiocarboxylate + NAD+  (cytosol)
   Genes: WP_069700808.1 and WP_069701540.1

36. Molybdopterin synthase
   Cyclic pyranopterin monophosphate + Cu2+ + 2 MoaD Protein with thiocarboxylate -> 5 H+ + 2 MoaD Protein with carboxylate + Molybdopterin  (cytosol)
   Genes: WP_069701540.1 and WP_069702546.1

37. Molybdopterin synthase sulfurylase
   ATP + H+ + MoaD Protein with carboxylate -> MoaD Protein with bound AMP + Diphosphate  (cytosol)
   Genes: WP_069701552.1

38. Molybdopterin adenylyltransferase, EC 2.7.7.75
   ATP + H+ + Molybdopterin -> Adenylated molybdopterin + Diphosphate  (cytosol)

39. Bis-molybdenum cofactor synthase
   Molybdenum cofactor + Adenylated molybdopterin -> AMP + Bis-molybdenum cofactor + Cu2+  (cytosol)
   Genes: WP_069702545.1 or WP_069702795.1

40. Bis-molybdopterin guanine dinucleotide synthase (single GDP)
   Bis-molybdenum cofactor + GTP + H+ -> Bis-molybdopterin mono-guanine dinucleotide + Diphosphate  (cytosol)
   Genes: WP_069702549.1

41. Bis-molybdopterin guanine dinucleotide synthase
   Bis-molybdopterin mono-guanine dinucleotide + GTP + H+ -> Bis-molybdopterin guanine dinucleotide + Diphosphate  (cytosol)
   Genes: WP_069702549.1

42. Molybdenum cofactor synthase
   2 H+ + Molybdate + Adenylated molybdopterin -> AMP + Cu2+ + H2O + Molybdenum cofactor  (cytosol)
   Genes: WP_069702545.1 or WP_069702795.1

43. Glutamyl-tRNA synthetase, EC 6.1.1.24
   ATP + L-Glutamate + TRNA (Glu) -> AMP + L-Glutamyl-tRNA(Glu) + Diphosphate  (cytosol)
   Genes: WP_069701282.1

44. Glutamyl-tRNA reductase, EC 1.2.1.70
   L-Glutamyl-tRNA(Glu) + H+ + NADPH -> L-Glutamate 1-semialdehyde + NADP+ + TRNA (Glu)  (cytosol)
   Genes: WP_069703432.1

45. Glutamate-1-semialdehyde aminotransferase, EC 5.4.3.8
   L-Glutamate 1-semialdehyde <-> 5-Amino-4-oxopentanoate  (cytosol)
   Genes: WP_069702311.1 or WP_069703439.1

46. Porphobilinogen synthase, EC 4.2.1.24
   2 5-Amino-4-oxopentanoate -> H+ + 2 H2O + Porphobilinogen  (cytosol)
   Genes: WP_069703437.1

47. Hydroxymethylbilane synthase, EC 4.3.1.8
   H2O + 4 Porphobilinogen -> Hydroxymethylbilane + 4 Ammonium  (cytosol)
   Genes: WP_069703435.1

48. Uroporphyrinogen-III synthase, EC 4.2.1.75
   Hydroxymethylbilane -> H2O + Uroporphyrinogen III  (cytosol)
   Genes: WP_069703436.1

49. Uroporphyrinogen methyltransferase, EC 2.1.1.107
   2 S-Adenosyl-L-methionine + Uroporphyrinogen III -> 2 S-Adenosyl-L-homocysteine + Dihydrosirohydrochlorin + H+  (cytosol)
   Genes: WP_069703434.1 or WP_069703436.1

50. Sirohydrochlorin dehydrogenase (NAD), EC 1.3.1.76
   Dihydrosirohydrochlorin + NAD+ -> H+ + NADH + Sirohydrochlorin  (cytosol)
   Genes: WP_069703434.1

51. Sirohydrochlorin ferrochelatase, EC 4.99.1.4
   Fe2+ + Sirohydrochlorin -> 3 H+ + Siroheme  (cytosol)
   Genes: WP_069703434.1

52. O-Phospho-4-hydroxy-L-threonine:2-oxoglutarate aminotransferase, EC 2.6.1.52
   L-Glutamate + 2-Oxo-3-hydroxy-4-phosphobutanoate <-> 2-Oxoglutarate + O-Phospho-4-hydroxy-L-threonine  (cytosol)
   Genes: WP_069702845.1

53. S-adenosylmethione:2-demthylmenaquinole methyltransferase (menaquinone 8), EC 2.1.1.163
   2-Demethylmenaquinol 8 + S-Adenosyl-L-methionine -> S-Adenosyl-L-homocysteine + H+ + Menaquinol 8  (cytosol)
   Genes: WP_069701041.1 or WP_069701347.1 or WP_083248421.1

54. 4-amino-2-methyl-5-phosphomethylpyrimidine synthetase
   5-amino-1-(5-phospho-D-ribosyl)imidazole + H2O + NAD+ -> 4-Amino-2-methyl-5-phosphomethylpyrimidine + 2 Formate + 3 H+ + NADH  (cytosol)
   Genes: WP_069701433.1

55. Phosphomethylpyrimidine kinase, EC 2.7.4.7
   4-Amino-2-methyl-5-phosphomethylpyrimidine + ATP -> 2-Methyl-4-amino-5-hydroxymethylpyrimidine diphosphate + ADP  (cytosol)
   Genes: WP_069701432.1

56. 2-Methyl-4-amino-5-hydroxymethylpyrimidine diphosphatase
   2-Methyl-4-amino-5-hydroxymethylpyrimidine diphosphate + H2O -> 4-Amino-2-methyl-5-phosphomethylpyrimidine + H+ + Phosphate  (cytosol)
   Genes: WP_069702163.1

57. Aspartate 1-decarboxylase, EC 4.1.1.15
   L-Aspartate + H+ -> Beta-Alanine + CO2  (cytosol)
   Genes: WP_069702923.1

58. Pantothenate synthase, EC 6.3.2.1
   Beta-Alanine + ATP + (R)-Pantoate -> AMP + H+ + (R)-Pantothenate + Diphosphate  (cytosol)
   Genes: WP_069702946.1

59. Pantothenate kinase, EC 2.7.1.33
   ATP + (R)-Pantothenate -> D-4'-Phosphopantothenate + ADP + H+  (cytosol)
   Genes: WP_069703347.1

60. Phosphopantothenate-cysteine ligase, EC 6.3.2.5
   D-4'-Phosphopantothenate + CTP + L-Cysteine -> N-((R)-4-Phosphopantothenoyl)-L-cysteine + CMP + H+ + Diphosphate  (cytosol)
   Genes: WP_069702037.1

61. Phosphopantothenoylcysteine decarboxylase, EC 4.1.1.36
   N-((R)-4-Phosphopantothenoyl)-L-cysteine + H+ -> CO2 + Pantetheine 4'-phosphate  (cytosol)
   Genes: WP_069702037.1

62. Pantetheine-phosphate adenylyltransferase, EC 2.7.7.3
   ATP + H+ + Pantetheine 4'-phosphate -> Dephospho-CoA + Diphosphate  (cytosol)
   Genes: WP_069701851.1

63. Dephospho-CoA kinase, EC 2.7.1.24
   ATP + Dephospho-CoA -> ADP + CoA + H+  (cytosol)
   Genes: WP_069703163.1

64. L-aspartate oxidase
   L-Aspartate + Ubiquinone-8 -> H+ + Iminoaspartate + Ubiquinol-8  (cytosol)
   Genes: WP_069703345.1

65. L-aspartate oxidase, EC 1.5.99
   L-Aspartate + Fumarate -> H+ + Iminoaspartate + Succinate  (cytosol)
   Genes: WP_069703345.1

66. L-aspartate oxidase, EC 1.4.3.16
   L-Aspartate + O2 -> H+ + Hydrogen peroxide + Iminoaspartate  (cytosol)
   Genes: WP_069703345.1

67. Cyclic pyranopterin monophosphate synthase, EC 4.1.99.18
   GTP + H2O -> Cyclic pyranopterin monophosphate + Diphosphate  (cytosol)
   Genes: (WP_069700618.1 and WP_083248388.1) or (WP_069702548.1 and WP_083248388.1)

68. 3,4-Dihydroxy-2-butanone-4-phosphate synthase, EC 4.1.99.12
   D-Ribulose 5-phosphate -> 3,4-dihydroxy-2-butanone 4-phosphate + Formate + H+  (cytosol)
   Genes: WP_069701797.1

69. Riboflavin synthase, EC 2.5.1.78
   4-(1-D-Ribitylamino)-5-aminouracil + 3,4-dihydroxy-2-butanone 4-phosphate -> 6,7-Dimethyl-8-(1-D-ribityl)lumazine + 2 H2O + Phosphate  (cytosol)
   Genes: WP_069702034.1 or (WP_069701796.1 and WP_069702034.1)

70. Riboflavin synthase, EC 2.5.1.9
   2 6,7-Dimethyl-8-(1-D-ribityl)lumazine -> 4-(1-D-Ribitylamino)-5-aminouracil + Riboflavin  (cytosol)
   Genes: WP_069701796.1 and WP_069702034.1

71. Riboflavin kinase, EC 2.7.1.26
   ATP + Riboflavin -> ADP + FMN + H+  (cytosol)
   Genes: WP_083248311.1

72. FMN adenylyltransferase, EC 2.7.7.2
   ATP + FMN + H+ -> FAD + Diphosphate  (cytosol)
   Genes: WP_083248311.1

73. Erythrose 4-phosphate dehydrogenase, EC 1.2.1.72
   D-Erythrose 4-phosphate + H2O + NAD+ <-> 4-Phospho-D-erythronate + 2 H+ + NADH  (cytosol)
   Genes: WP_069700699.1

74. Erythronate 4-phosphate (4per) dehydrogenase, EC 1.1.1.290
   4-Phospho-D-erythronate + NAD+ <-> H+ + NADH + 2-Oxo-3-hydroxy-4-phosphobutanoate  (cytosol)

75. Glutathione oxidoreductase, EC 1.8.1.7
   Oxidized glutathione + H+ + NADPH <-> 2 Reduced glutathione + NADP+  (cytosol)

76. GTP cyclohydrolase I, EC 3.5.4.16
   GTP + H2O -> 2-Amino-4-hydroxy-6-(erythro-1,2,3-trihydroxypropyl)dihydropteridine triphosphate + Formate + H+  (cytosol)
   Genes: WP_069701980.1

77. Dihydroneopterin triphosphate pyrophosphatase, EC 3.6.1.67
   2-Amino-4-hydroxy-6-(erythro-1,2,3-trihydroxypropyl)dihydropteridine triphosphate + H2O -> Dihydroneopterin monophosphate + H+ + Diphosphate  (cytosol)
   Genes: WP_069701506.1 or WP_069703087.1 or WP_083248347.1

78. Dihydroneopterin monophosphate dephosphorylase, EC 3.6.1.-
   Dihydroneopterin monophosphate + H2O -> Dihydroneopterin + Phosphate  (cytosol)
   Genes: WP_069700984.1 or WP_069701506.1 or WP_083248347.1

79. Dihydroneopterin aldolase reversible, EC 4.1.2.25
   Dihydroneopterin <-> 6-hydroxymethyl dihydropterin + Glycolaldehyde  (cytosol)
   Genes: WP_069702245.1 or WP_069703359.1

80. 6-hydroxymethyl-dihydropterin pyrophosphokinase, EC 2.7.6.3
   6-hydroxymethyl dihydropterin + ATP -> 6-hydroxymethyl-dihydropterin pyrophosphate + AMP + H+  (cytosol)
   Genes: WP_069703360.1

81. GTP cyclohydrolase II (25drapp), EC 3.5.4.25
   GTP + 3 H2O -> 2,5-Diamino-6-(ribosylamino)-4-(3H)-pyrimidinone 5'-phosphate + Formate + 2 H+ + Diphosphate  (cytosol)
   Genes: WP_069701797.1

82. Diaminohydroxyphosphoribosylaminopryrimidine deaminase (25drapp), EC 3.5.4.26
   2,5-Diamino-6-(ribosylamino)-4-(3H)-pyrimidinone 5'-phosphate + H+ + H2O -> 5-Amino-6-(5'-phosphoribosylamino)uracil + Ammonium  (cytosol)
   Genes: WP_069701795.1

83. 5-amino-6-(5-phosphoribosylamino)uracil reductase, EC 1.1.1.193
   5-Amino-6-(5'-phosphoribosylamino)uracil + H+ + NADPH -> 5-Amino-6-(5'-phosphoribitylamino)uracil + NADP+  (cytosol)
   Genes: WP_069701795.1

84. Pyrimidine phosphatase, EC 3.1.3.-
   5-Amino-6-(5'-phosphoribitylamino)uracil + H2O -> 4-(1-D-Ribitylamino)-5-aminouracil + Phosphate  (cytosol)

85. GTP diphosphokinase, EC 2.7.6.5
   ATP + GTP -> AMP + Guanosine 3'-diphosphate 5'-triphosphate + H+  (cytosol)
   Genes: WP_069702459.1 or WP_069703001.1

86. Guanosine 3'-diphosphate 5'-triphosphate 3'-diphosphatase, EC 3.1.7.2
   Guanosine 3'-diphosphate 5'-triphosphate + H2O -> GTP + Diphosphate  (cytosol)

87. Hydroxymethylpyrimidine kinase (ATP), EC 2.7.1.49
   4-Amino-5-hydroxymethyl-2-methylpyrimidine + ATP -> 4-Amino-2-methyl-5-phosphomethylpyrimidine + ADP + H+  (cytosol)
   Genes: WP_069701432.1

88. 3-methyl-2-oxobutanoate hydroxymethyltransferase, EC 2.1.2.11
   3-Methyl-2-oxobutanoate + H2O + 5,10-Methylenetetrahydrofolate -> 2-Dehydropantoate + 5,6,7,8-Tetrahydrofolate  (cytosol)
   Genes: WP_069702947.1

89. 2-dehydropantoate 2-reductase, EC 1.1.1.169
   2-Dehydropantoate + H+ + NADPH -> NADP+ + (R)-Pantoate  (cytosol)
   Genes: WP_069702787.1 or WP_069703122.1

90. NAD diphosphatase, EC 3.6.1.9
   H2O + NAD+ -> AMP + 2 H+ + NMN  (cytosol)
   Genes: WP_069702513.1

91. Nicotinamide-nucleotide adenylyltransferase, EC 2.7.7.18
   ATP + H+ + NMN -> NAD+ + Diphosphate  (cytosol)
   Genes: WP_083248474.1

92. NAD kinase, EC 2.7.1.23
   ATP + NAD+ -> ADP + H+ + NADP+  (cytosol)
   Genes: WP_069701757.1

93. NAD nucleosidase, EC 3.5.1.-
   H2O + NAD+ -> ADPribose + H+ + Nicotinamide  (cytosol)

94. NAD synthase (nh3), EC 6.3.1.5
   ATP + Deamino-NAD+ + Ammonium -> AMP + H+ + NAD+ + Diphosphate  (cytosol)
   Genes: WP_069703108.1 and WP_083248480.1

95. Ribosylnicotinamide kinase, EC 2.7.1.22
   ATP + N Ribosylnicotinamide C11H15N2O5 -> ADP + H+ + NMN  (cytosol)

96. Tyrosine lyase, EC 4.1.99.19
   S-Adenosyl-L-methionine + NADPH + L-Tyrosine -> P-Cresol + 5'-Deoxyadenosine + Dehydroglycine + H+ + L-Methionine + NADP+  (cytosol)
   Genes: WP_069701428.1

97. 5'-deoxyadenosine nuclosidase
   5'-Deoxyadenosine + H2O -> 5'-deoxyribose + Adenine  (cytosol)

Subsystem: Cofactor and Prosthetic Group Biosynthesis